Mureine biosynthesis in Haemophilus influenzae 477

Genome GCF_000931575.1 (Gammaproteobacteria); 11 of 11 orthologous groups present.

- MurA, UDP-N-acetylglucosamine enolpyruvyl transferase (COG0766; EC 2.5.1.7): NTHI477_RS03210 (WP_044330625.1, 421 aa)
  phosphoenolpyruvate + UDP-N-acetyl-alpha-D-glucosamine = UDP-N-acetyl-3-O-(1-carboxyvinyl)-alpha-D-glucosamine + phosphate
- MurB, UDP-N-acetylmuramate dehydrogenase (COG0812; 1.3.1.98): NTHI477_RS06470 (WP_044332336.1, 341 aa)
  UDP-N-acetyl-alpha-D-muramate + NADP(+) = UDP-N-acetyl-3-O-(1-carboxyvinyl)-alpha-D-glucosamine + NADPH + H(+)
- MurC, UDP-N-acetylmuramate-alanine ligase (COG0773; EC 6.3.2.8): NTHI477_RS02940 (WP_005690680.1, 475 aa), NTHI477_RS05715 (WP_038440912.1, 453 aa)
  UDP-N-acetyl-alpha-D-muramate + L-alanine + ATP = UDP-N-acetyl-alpha-D-muramoyl-L-alanine + ADP + phosphate + H(+)
- MurD, UDP-N-acetylmuramoylalanine-D-glutamate ligase (COG0771; EC 6.3.2.9): NTHI477_RS02955 (WP_005690684.1, 437 aa)
  UDP-N-acetyl-alpha-D-muramoyl-L-alanine + D-glutamate + ATP = UDP-N-acetyl-alpha-D-muramoyl-L-alanyl-D-glutamate + ADP + phosphate + H(+)
- MurE, UDP-N-acetylmuramyl tripeptide synthase (COG0769; EC 6.3.2.13): NTHI477_RS02970 (WP_005690690.1, 488 aa)
  UDP-N-acetyl-alpha-D-muramoyl-L-alanyl-D-glutamate + meso-2,6-diaminopimelate + ATP = UDP-N-acetyl-alpha-D-muramoyl-L-alanyl-gamma-D-glutamyl-meso-2,6-diaminopimelate + ADP + phosphate + H(+)
- MurF, UDP-N-acetylmuramyl pentapeptide synthase (COG0770; EC 6.3.2.10): NTHI477_RS02965 (WP_005690688.1, 457 aa)
  UDP-N-acetyl-alpha-D-muramoyl-L-alanyl-gamma-D-glutamyl-L-lysine + D-alanyl-D-alanine + ATP = UDP-N-acetyl-alpha-D-muramoyl-L-alanyl-gamma-D-glutamyl-L-lysyl-D-alanyl-D-alanine + ADP + phosphate + H(+)
- Rfe, UDP-N-acetylmuramyl pentapeptide phosphotransferase/UDP-N-acetylglucosamine-1-phosphate transferase (COG0472; EC 2.7.8.13): NTHI477_RS00105 (WP_005688044.1, 355 aa), NTHI477_RS02960 (WP_005690686.1, 360 aa)
  UDP-N-acetyl-alpha-D-muramoyl-L-alanyl-gamma-D-glutamyl-L-lysyl-D-alanyl-D-alanine + di-trans,octa-cis-undecaprenyl phosphate = Mur2Ac(oyl-L-Ala-gamma-D-Glu-L-Lys-D-Ala-D-Ala)-di-trans,octa-cis-undecaprenyl diphosphate + UMP
- MurG, UDP-N-acetylglucosamine:LPS N-acetylglucosamine transferase (COG0707; EC 2.4.1.227): NTHI477_RS02945 (WP_005690682.1, 351 aa)
  Mur2Ac(oyl-L-Ala-gamma-D-Glu-L-Lys-D-Ala-D-Ala)-di-trans,octa-cis-undecaprenyl diphosphate + UDP-N-acetyl-alpha-D-glucosamine = beta-D-GlcNAc-(1->4)-Mur2Ac(oyl-L-Ala-gamma-D-Glu-L-Lys-D-Ala-D-Ala)-di-trans,octa-cis-undecaprenyl diphosphate + UDP + H(+)
- MurI, Glutamate racemase (COG0796; EC 5.1.1.3): NTHI477_RS05050 (WP_014550641.1, 269 aa)
  L-glutamate = D-glutamate
- DdlA, D-alanine-D-alanine ligase (COG1181; EC 6.3.2.4): NTHI477_RS02935 (WP_005651831.1, 306 aa)
  2 D-alanine + ATP = D-alanyl-D-alanine + ADP + phosphate + H(+)
- Alr, Alanine racemase (COG0787; EC 5.1.1.1): NTHI477_RS00415 (WP_005653301.1, 360 aa)
  L-alanine = D-alanine
